Cholesterol biosynthesis in Turnix velox

Class: Steroid biosynthesis. Proteins placed by automatic annotation (unreviewed entries).

Member: 7-dehydrocholesterol reductase (EC 1.3.1.21). Genes: Dhcr7 (TURVEL_R11953, A0A7L3LDG1)
  cholesterol + NADP(+) = 7-dehydrocholesterol + NADPH + H(+) [RHEA:23984]
  7-dehydrodesmosterol + NADPH + H(+) = desmosterol + NADP(+) [RHEA:46740]
